Pentose phosphate pathway in Burkholderia diffusa

Class: Carbohydrate degradation. Proteins placed by automatic annotation (unreviewed entries).

Sub-pathway: D-ribose 5-phosphate from D-ribulose 5-phosphate (non-oxidative stage)
Step 1 of 1: ribose-5-phosphate isomerase (EC 5.3.1.6). Genes: rpiA (BDI24065_01477, A0A6P2ISG8)
  aldehydo-D-ribose 5-phosphate = D-ribulose 5-phosphate [RHEA:14657]

Sub-pathway: D-glyceraldehyde 3-phosphate and beta-D-fructose 6-phosphate from D-ribose 5-phosphate and D-xylulose 5-phosphate (non-oxidative stage)
Step 2 of 3: transaldolase (EC 2.2.1.2). Genes: tal (BDI24065_03558, A0A6P2LZ77)
  D-sedoheptulose 7-phosphate + D-glyceraldehyde 3-phosphate = D-erythrose 4-phosphate + beta-D-fructose 6-phosphate [RHEA:17053]

Sub-pathway: D-ribulose 5-phosphate from D-glucose 6-phosphate (oxidative stage)
Step 1 of 3: glucose-6-phosphate dehydrogenase (NADP(+)) (EC 1.1.1.49); glucose-6-phosphate dehydrogenase [NAD(P)(+)] (EC 1.1.1.363). Genes: zwf (BDI24065_01966, A0A6P2JQL0), zwf (BDI24065_03291, A0A6P2LMG8)
  D-glucose 6-phosphate + NADP(+) = 6-phospho-D-glucono-1,5-lactone + NADPH + H(+) [RHEA:15841]
Step 2 of 3: 6-phosphogluconolactonase (EC 3.1.1.31). Genes: pgl (BDI24065_03292, A0A6P2LK01)
  6-phospho-D-glucono-1,5-lactone + H2O = 6-phospho-D-gluconate + H(+) [RHEA:12556]
Step 3 of 3: phosphogluconate dehydrogenase (NADP(+)-dependent, decarboxylating) (EC 1.1.1.44). Genes: BDI24065_01446 (A0A6P2IQ62)
  6-phospho-D-gluconate + NADP(+) = D-ribulose 5-phosphate + CO2 + NADPH [RHEA:10116]
